# Valine, leucine and isoleucine biosynthesis - Streptomyces nojiriensis
KEGG pathway snf00290
Organism: Streptomyces nojiriensis (Prokaryotes > Bacteria > Actinomycetota > Streptomyces)
Genes are placed on KEGG's reference pathway by orthology. The organism may not use every step.
Only part of this genome's gene assignments is listed here.
Class: Metabolism > Amino acid metabolism

Valine/isoleucine biosynthesis, pyruvate => valine / 2-oxobutanoate => isoleucine (module M00019, complete in this genome)
Step 1: Pyruvate => (S)-2-Acetolactate. (S)-2-Acetolactate + CO2 <=> 2 Pyruvate (R00226, EC 2.2.1.6). Catalysed by acetolactate synthase I/II/III large subunit: ilvB (JYK04_03378), ilvB1 (JYK04_05905); acetolactate synthase I/III small subunit: ilvH (JYK04_05906).
Step 2: (S)-2-Acetolactate <=> 3-Hydroxy-3-methyl-2-oxobutanoic acid (R05071, EC 1.1.1.86). Catalysed by ketol-acid reductoisomerase: ilvC (JYK04_05907).
Step 3: 3-Hydroxy-3-methyl-2-oxobutanoic acid <=> (R)-2,3-Dihydroxy-3-methylbutanoate. (R)-2,3-Dihydroxy-3-methylbutanoate + NADP+ <=> 3-Hydroxy-3-methyl-2-oxobutanoic acid + NADPH + H+ (R04440, EC 1.1.1.86). Catalysed by ketol-acid reductoisomerase: ilvC.
- Alternative to steps 2-3: (S)-2-Acetolactate => (R)-2,3-Dihydroxy-3-methylbutanoate. (R)-2,3-Dihydroxy-3-methylbutanoate + NADP+ <=> (S)-2-Acetolactate + NADPH + H+ (R04439, EC 1.1.1.86). Catalysed by ketol-acid reductoisomerase: ilvC.
Step 4: (R)-2,3-Dihydroxy-3-methylbutanoate => 3-Methyl-2-oxobutanoic acid. (R)-2,3-Dihydroxy-3-methylbutanoate <=> 3-Methyl-2-oxobutanoic acid + H2O (R04441, EC 4.2.1.9). Catalysed by dihydroxy-acid dehydratase: ilvD (JYK04_04879).
Step 5: 3-Methyl-2-oxobutanoic acid => L-Valine. L-Valine + 2-Oxoglutarate <=> 3-Methyl-2-oxobutanoic acid + L-Glutamate (R01214, EC 2.6.1.42). Catalysed by branched-chain amino acid aminotransferase: dat_1 (JYK04_02207), ilvE (JYK04_05924).
Step 6: New starting compound: 2-Oxobutanoate => (S)-2-Aceto-2-hydroxybutanoate. Pyruvate + 2-Oxobutanoate <=> (S)-2-Aceto-2-hydroxybutanoate + CO2 (R08648, EC 2.2.1.6). Catalysed by acetolactate synthase I/II/III large subunit: ilvB, ilvB1; acetolactate synthase I/III small subunit: ilvH.
Step 7: (S)-2-Aceto-2-hydroxybutanoate <=> (R)-3-Hydroxy-3-methyl-2-oxopentanoate (R05069, EC 1.1.1.86). Catalysed by ketol-acid reductoisomerase: ilvC.
Step 8: (R)-3-Hydroxy-3-methyl-2-oxopentanoate <=> (R)-2,3-Dihydroxy-3-methylpentanoate. (R)-2,3-Dihydroxy-3-methylpentanoate + NADP+ <=> (R)-3-Hydroxy-3-methyl-2-oxopentanoate + NADPH + H+ (R05068, EC 1.1.1.86). Catalysed by ketol-acid reductoisomerase: ilvC.
Step 9: (R)-2,3-Dihydroxy-3-methylpentanoate => (S)-3-Methyl-2-oxopentanoic acid. (R)-2,3-Dihydroxy-3-methylpentanoate <=> (S)-3-Methyl-2-oxopentanoic acid + H2O (R05070, EC 4.2.1.9). Catalysed by dihydroxy-acid dehydratase: ilvD.
Step 10: (S)-3-Methyl-2-oxopentanoic acid => L-Isoleucine. L-Isoleucine + 2-Oxoglutarate <=> (S)-3-Methyl-2-oxopentanoic acid + L-Glutamate (R02199, EC 2.6.1.42). Catalysed by branched-chain amino acid aminotransferase: dat_1, ilvE.

Leucine biosynthesis, 2-oxoisovalerate => 2-oxoisocaproate (module M00432, complete in this genome)
Step 1: 3-Methyl-2-oxobutanoic acid + Acetyl-CoA => alpha-Isopropylmalate. alpha-Isopropylmalate + CoA <=> Acetyl-CoA + 3-Methyl-2-oxobutanoic acid + H2O (R01213, EC 2.3.3.13). Catalysed by 2-isopropylmalate synthase: leuA (JYK04_03174), cimA (JYK04_05933).
Step 2: alpha-Isopropylmalate <=> (2R,3S)-3-Isopropylmalate. alpha-Isopropylmalate <=> 2-Isopropylmaleate + H2O (R03968, EC 4.2.1.33). Catalysed by 3-isopropylmalate/(R)-2-methylmalate dehydratase large subunit: leuC (JYK04_05956); 3-isopropylmalate/(R)-2-methylmalate dehydratase small subunit: leuD (JYK04_05957). Then: (2R,3S)-3-Isopropylmalate <=> 2-Isopropylmaleate + H2O (R04001, EC 4.2.1.33). Catalysed by 3-isopropylmalate/(R)-2-methylmalate dehydratase large subunit: leuC; 3-isopropylmalate/(R)-2-methylmalate dehydratase small subunit: leuD.
Step 3: (2R,3S)-3-Isopropylmalate => 4-Methyl-2-oxopentanoate. (2R,3S)-3-Isopropylmalate + NAD+ <=> (2S)-2-Isopropyl-3-oxosuccinate + NADH + H+ (R04426, EC 1.1.1.85). Catalysed by 3-isopropylmalate dehydrogenase: leuB (JYK04_05923). Then: 4-Methyl-2-oxopentanoate + CO2 <=> (2S)-2-Isopropyl-3-oxosuccinate (R01652). Non-enzymatic.

Isoleucine biosynthesis, pyruvate => 2-oxobutanoate (module M00535, partly present)
Step 1: Pyruvate => (R)-2-Methylmalate. Reaction R07399.
Step 2: (R)-2-Methylmalate => 2-Methylmaleate. (R)-2-Methylmalate <=> 2-Methylmaleate + H2O (R03896, EC 4.2.1.35). Catalysed by 3-isopropylmalate/(R)-2-methylmalate dehydratase large subunit: leuC; 3-isopropylmalate/(R)-2-methylmalate dehydratase small subunit: leuD.
Step 3: 2-Methylmaleate => D-erythro-3-Methylmalate. 2-Methylmaleate + H2O <=> D-erythro-3-Methylmalate (R03898, EC 4.2.1.35). Catalysed by 3-isopropylmalate/(R)-2-methylmalate dehydratase large subunit: leuC; 3-isopropylmalate/(R)-2-methylmalate dehydratase small subunit: leuD.
Step 4: D-erythro-3-Methylmalate => 2-Oxobutanoate. 2-Oxobutanoate + CO2 + NADH + H+ <=> D-erythro-3-Methylmalate + NAD+ (R00994, EC 1.1.1.85). Catalysed by 3-isopropylmalate dehydrogenase: leuB.

Further reactions
- L-Threonine => 2-Oxobutanoate. L-Threonine <=> 2-Oxobutanoate + Ammonia (R00996, EC 4.3.1.19). Catalysed by threonine dehydratase: tdcB_1 (JYK04_05328), tdcB_2 (JYK04_07002), thadh (JYK04_07529).
- 3-Methyl-2-oxobutanoic acid <=> L-Valine. L-Valine + Pyruvate <=> 3-Methyl-2-oxobutanoic acid + L-Alanine (R01215, EC 2.6.1.66). Catalysed by alanine-synthesizing transaminase: alaA (JYK04_05351).
- L-Leucine <=> 4-Methyl-2-oxopentanoate. L-Leucine + 2-Oxoglutarate <=> 4-Methyl-2-oxopentanoate + L-Glutamate (R01090, EC 2.6.1.42). Catalysed by branched-chain amino acid aminotransferase: dat_1, ilvE.

Modules complete in this genome
- Valine/isoleucine biosynthesis, pyruvate => valine / 2-oxobutanoate => isoleucine (M00019)
- Isoleucine biosynthesis, threonine => 2-oxobutanoate => isoleucine (M00570)
- Leucine biosynthesis, 2-oxoisovalerate => 2-oxoisocaproate (M00432)
